A KEGG organism pathway
Organism: Mesotoga infera (Prokaryotes > Bacteria > Thermotogota > Mesotoga)
The steps and any description are KEGG's general ones. This genome's genes are matched to them by orthology.

Reaction sequence 1
(1) Tetrahydrofolate <=> 5,10-Methylenetetrahydrofolate. 5,10-Methylenetetrahydrofolate + Glycine + H2O <=> Tetrahydrofolate + L-Serine (R00945, EC 2.1.2.1). Catalysed by glycine hydroxymethyltransferase: glyA (MESINF_1823).
(2) 5,10-Methylenetetrahydrofolate <=> 5,10-Methenyltetrahydrofolate. 5,10-Methylenetetrahydrofolate + NADP+ <=> 5,10-Methenyltetrahydrofolate + NADPH (R01220, EC 1.5.1.5). Catalysed by methylenetetrahydrofolate dehydrogenase (NADP+) / methenyltetrahydrofolate cyclohydrolase: folD (MESINF_0176).
(3) 5,10-Methenyltetrahydrofolate <=> 10-Formyltetrahydrofolate. 5,10-Methenyltetrahydrofolate + H2O <=> 10-Formyltetrahydrofolate + H+ (R01655, EC 3.5.4.9). Catalysed by methylenetetrahydrofolate dehydrogenase (NADP+) / methenyltetrahydrofolate cyclohydrolase: folD; methenyltetrahydrofolate cyclohydrolase: fchA (MESINF_2731).
(4) 10-Formyltetrahydrofolate <=> Tetrahydrofolate. Tetrahydrofolate + Formate + ATP <=> ADP + Orthophosphate + 10-Formyltetrahydrofolate (R00943, EC 6.3.4.3). Catalysed by formate--tetrahydrofolate ligase: fhs (MESINF_0175).

Further reactions
  L-Methionine => S-Adenosyl-L-methionine. Orthophosphate + Diphosphate + S-Adenosyl-L-methionine <=> ATP + L-Methionine + H2O (R00177, EC 2.5.1.6). Catalysed by S-adenosylmethionine synthetase: metK (MESINF_2325).
  Tetrahydrofolate <=> 5,10-Methylenetetrahydrofolate. [Protein]-S8-aminomethyldihydrolipoyllysine + Tetrahydrofolate <=> Dihydrolipoylprotein + 5,10-Methylenetetrahydrofolate + Ammonia (R04125, EC 2.1.2.10). Catalysed by glycine cleavage system T protein (aminomethyltransferase): gcvT (MESINF_1999).
  Dihydrofolate <=> Tetrahydrofolate. Tetrahydrofolate + NAD+ <=> Dihydrofolate + NADH + H+ (R00936, EC 1.5.1.3). Catalysed by dihydrofolate reductase: MESINF_2537.
  Dihydrofolate <=> Tetrahydrofolate. Tetrahydrofolate + NADP+ <=> Dihydrofolate + NADPH + H+ (R00939, EC 1.5.1.3). Catalysed by dihydrofolate reductase: MESINF_2537.
  5,10-Methylenetetrahydrofolate <=> Tetrahydrofolate. 5,10-Methylenetetrahydrofolate + dUMP + NADPH + H+ <=> Tetrahydrofolate + dTMP + NADP+ (R06613, EC 2.1.1.148). Catalysed by thymidylate synthase (FAD): thyX (MESINF_2108).
  5,10-Methenyltetrahydrofolate => Folinic acid. Folinic acid <=> 5,10-Methenyltetrahydrofolate + H2O (R02300, EC 2.1.2.10). Catalysed by glycine cleavage system T protein (aminomethyltransferase): gcvT.
  Folinic acid => 5,10-Methenyltetrahydrofolate. ATP + Folinic acid + H+ <=> ADP + Orthophosphate + 5,10-Methenyltetrahydrofolate (R02301, EC 6.3.3.2). Catalysed by glutamate formiminotransferase / 5-formyltetrahydrofolate cyclo-ligase: MESINF_1752.
  5-Formiminotetrahydrofolate <=> Tetrahydrofolate. 5-Formiminotetrahydrofolate + L-Glutamate <=> Tetrahydrofolate + N-Formimino-L-glutamate (R02287, EC 2.1.2.5). Catalysed by glutamate formiminotransferase / 5-formyltetrahydrofolate cyclo-ligase: MESINF_1752.
  5,10-Methenyltetrahydrofolate => Tetrahydrofolate. 5'-Phosphoribosylglycinamide + 5,10-Methenyltetrahydrofolate + H2O <=> 5'-Phosphoribosyl-N-formylglycinamide + Tetrahydrofolate (R04326, EC 2.1.2.2). Catalysed by phosphoribosylglycinamide formyltransferase 1: purN (MESINF_0562).
  Folinic acid => Tetrahydrofolate. Folinic acid + L-Glutamate <=> Tetrahydrofolate + N-Formyl-L-glutamate (R03189, EC 2.1.2.5). Catalysed by glutamate formiminotransferase / 5-formyltetrahydrofolate cyclo-ligase: MESINF_1752.
  10-Formyltetrahydrofolate <=> Tetrahydrofolate. 10-Formyltetrahydrofolate + 5'-Phosphoribosylglycinamide <=> Tetrahydrofolate + 5'-Phosphoribosyl-N-formylglycinamide (R04325, EC 2.1.2.2). Catalysed by phosphoribosylglycinamide formyltransferase 1: purN.
  10-Formyltetrahydrofolate <=> Tetrahydrofolate. 10-Formyltetrahydrofolate + 1-(5'-Phosphoribosyl)-5-amino-4-imidazolecarboxamide <=> Tetrahydrofolate + 1-(5'-Phosphoribosyl)-5-formamido-4-imidazolecarboxamide (R04560, EC 2.1.2.3). Catalysed by phosphoribosylaminoimidazolecarboxamide formyltransferase / IMP cyclohydrolase: purH (MESINF_0563), MESINF_0619.
  Folate => Tetrahydrofolate. Tetrahydrofolate + 2 NAD+ <=> Folate + 2 NADH + 2 H+ (R00937, EC 1.5.1.3). Catalysed by dihydrofolate reductase: MESINF_2537.
  Folate => Tetrahydrofolate. Tetrahydrofolate + 2 NADP+ <=> Folate + 2 NADPH + 2 H+ (R00940, EC 1.5.1.3). Catalysed by dihydrofolate reductase: MESINF_2537.
  Folate <=> Dihydrofolate. Dihydrofolate + NAD+ <=> Folate + NADH + H+ (R02235, EC 1.5.1.3). Catalysed by dihydrofolate reductase: MESINF_2537.
  Folate <=> Dihydrofolate. Dihydrofolate + NADP+ <=> Folate + NADPH + H+ (R02236, EC 1.5.1.3). Catalysed by dihydrofolate reductase: MESINF_2537.

Other genes on the map
  MESINF_2674: Dihydrolipoamide dehydrogenase [K00382; EC 1.8.1.4]
  gcvH (MESINF_2000): glycine cleavage complex lipoylprotein [K02437]

The pathway described above: One carbon pool by folate - Mesotoga infera
KEGG pathway minf00670
Class: Metabolism > Metabolism of cofactors and vitamins

Modules complete in this genome
  C1-unit interconversion, prokaryotes (M00140)
